LPS lipid A biosynthesis in Schleiferilactobacillus perolens DSM 12744

Class: Bacterial outer membrane biogenesis. Proteins placed by automatic annotation (unreviewed entries).

Member: glucosamine-1-phosphate N-acetyltransferase (EC 2.3.1.157); UDP-N-acetylglucosamine diphosphorylase (EC 2.7.7.23). Genes: glmU (FD09_GL000576, A0A0R1MU90)
  alpha-D-glucosamine 1-phosphate + acetyl-CoA = N-acetyl-alpha-D-glucosamine 1-phosphate + CoA + H(+) [RHEA:13725]
  N-acetyl-alpha-D-glucosamine 1-phosphate + UTP + H(+) = UDP-N-acetyl-alpha-D-glucosamine + diphosphate [RHEA:13509]
